2740516.4 (emmamglass/ProbioticsAndWomensHealth): Phenylpropanoid biosynthesis
Organism: Pseudomonas ceruminis
3 reactions and 5 genes.
The model file names no subsystems; reactions are grouped by the subsystem or pathway that their identifiers have in BiGG, VMH, KEGG or MetaCyc, so a group may be only a fragment of its pathway.
The model names genes by KEGG entries, such as noa:BKM31_32915. These are probably homologs, not this organism's own genes.

1. Beta-D-Glucosyl-2-Coumarinate Glucohydrolase (rxn33569_c), EC 3.2.1.21
   beta-D-Glucosyl-2-coumarinate + H2O <-> 2-Coumarinate + beta-D-Glucose  (cytosol)
   Genes: noa:BKM31_32915 or ppw:PputW619_1044 or now:GBF35_11770 or lxy:O159_27230

2. phenylacrylic acid decarboxylase (rxn02118_c), EC 4.1.1.-
   4-Coumarate + H+ -> 4-Vinylphenol + CO2  (cytosol)
   Genes: ppu:PP_0548

3. rxn02415 (rxn02415_c), EC 4.1.1.-
   Caffeate + H+ -> 3,4-Dihydroxystyrene + CO2  (cytosol)
   Genes: ppu:PP_0548

Genes: noa:BKM31_32915, ppw:PputW619_1044, now:GBF35_11770, lxy:O159_27230, ppu:PP_0548